Protein modification > phosphorylation > protein kinase (ULK)
Musa acuminata, MapMan bin assignment (PLAZA 5.0)

Identifier: 18.4.17
Parent bin: Protein modification > phosphorylation

Genes assigned to this bin (4):
Ma01_g04930, Ma02_g08930, Ma03_g16910, Ma08_g17100
